Propanoyl-CoA degradation in Roseivivax marinus

Class: Metabolic intermediate metabolism. Proteins placed by automatic annotation (unreviewed entries).

Sub-pathway: succinyl-CoA from propanoyl-CoA
Step 1 of 3: propionyl-CoA carboxylase (EC 6.4.1.3). Genes: ATO8_07911 (W4HMA6)
  propanoyl-CoA + hydrogencarbonate + ATP = (S)-methylmalonyl-CoA + ADP + phosphate + H(+) [RHEA:23720]
